One subsystem of Gut microbiome atlas model msp_0966, a genome-scale metabolic model of unclassified Clostridiales 4 (metagenomic species pangenome msp_0966): 6 reactions.
The model file names no subsystems; reactions are grouped by the subsystem or pathway that their identifiers have in BiGG, VMH, KEGG or MetaCyc, so a group may be only a fragment of its pathway.

1. 4-hydroxybenzoate,NADH:oxygen oxidoreductase (3-hydroxylating), EC 1.14.13.2, 1.14.13.33
   NADPH + O2 + H+ + 4-Hydroxybenzoate -> H2O + NADP + Protocatechuate  (cytosol)

2. Protocatechuate:oxygen 3,4-oxidoreductase (decyclizing), EC 1.13.11.3
   O2 + Protocatechuate -> 2 H+ + 3-Carboxy-cis,cis-muconate  (cytosol)

3. 2-Carboxy-2,5-dihydro-5-oxofuran-2-acetate lyase (decyclizing), EC 5.5.1.2
   4-Carboxymuconolactone <-> H+ + 3-Carboxy-cis,cis-muconate  (cytosol)

4. 4-Carboxymuconolactone carboxy-lyase, EC 4.1.1.44
   H+ + 4-Carboxymuconolactone <-> CO2 + 3-oxoadipate-enol-lactone  (cytosol)

5. 4-Carboxymethylbut-3-en-4-olide enol-lactonohydrolase, EC 3.1.1.24
   H2O + 3-oxoadipate-enol-lactone -> H+ + 3-Oxoadipate  (cytosol)

6. Succinyl-CoA:3-oxoadipate CoA-transferase, EC 2.8.3.6
   Succinyl-CoA + 3-Oxoadipate <-> Succinate + 3-Oxoadipyl-CoA  (cytosol)

Subsystem: Benzoate degradation